Organism: Bacillus oleivorans. Proteins placed by automatic annotation (unreviewed entries).

Sub-pathway: FMN from riboflavin (ATP route)
Step 1 of 1: riboflavin kinase (EC 2.7.1.26); FAD synthase (EC 2.7.7.2). Genes: SAMN05877753_107211 (A0A285D1T0)
  riboflavin + ATP = FMN + ADP + H(+) [RHEA:14357]
  FMN + ATP + H(+) = FAD + diphosphate [RHEA:17237]

Pathway: FMN biosynthesis (cofactor biosynthesis) in Bacillus oleivorans.
